Hydrogen sulfide biosynthesis in Rhodococcus erythropolis PR4

Class: Sulfur metabolism. Proteins placed by automatic annotation (unreviewed entries).

Sub-pathway: sulfite from sulfate
Step 1 of 3: sulfate adenylyltransferase (EC 2.7.7.4). Genes: cysD (RER_16530, C0ZUW6)
  sulfate + ATP + H(+) = adenosine 5'-phosphosulfate + diphosphate [RHEA:18133]
Step 1 of 3: sulfate adenylyltransferase (EC 2.7.7.4); adenylyl-sulfate kinase (EC 2.7.1.25). Genes: cysNC (RER_01260, C0ZLK7), cysNC (RER_16540, C0ZUW7), cysNC (RER_39360, C1A209)
  sulfate + ATP + H(+) = adenosine 5'-phosphosulfate + diphosphate [RHEA:18133]
  adenosine 5'-phosphosulfate + ATP = 3'-phosphoadenylyl sulfate + ADP + H(+) [RHEA:24152]
